# Os08g0139200
Organism: Oryza sativa Japonica Group

Ligands in cell-cell communication lists:
Os03g0234900: listed by PlantPhoneDB; from orthologs
Os10g0109300: listed by PlantPhoneDB; from orthologs
Q6ZCC2: listed by PlantPhoneDB; from orthologs